RNA processing > pre-mRNA splicing > spliceosome-associated non-snRNP factor activities > SMU splicing factor complex > component SMU2
Zea mays, MapMan bin assignment (PLAZA 5.0)

Identifier: 16.2.6.10.2
Parent bin: RNA processing > pre-mRNA splicing > spliceosome-associated non-snRNP factor activities > SMU splicing factor complex

Genes assigned to this bin (2):
- LOC103651660 (suppressor of mec-8 and unc-52 protein homolog 2)
- LOC100037818 (suppressors of mec-8 and unc-52)
